Acetyl-CoA biosynthesis in Pedobacter cryoconitis

Class: Metabolic intermediate biosynthesis. Proteins placed by automatic annotation (unreviewed entries).

Sub-pathway: acetyl-CoA from acetate
Step 1 of 2: acetate kinase (EC 2.7.2.1). Genes: ackA (AY601_0598, A0A127V973)
  acetate + ATP = acetyl phosphate + ADP [RHEA:11352]
